# Cell cycle organisation > mitosis and meiosis > chromosome segregation

Organism: Phyllostachys edulis
Source: MapMan bin assignment (PLAZA 5.0)

Cell cycle organisation > mitosis and meiosis > chromosome segregation > prospindle assembly factor (TPX2) (2):
- PH02Gene12777
- PH02Gene32394

Cell cycle organisation > mitosis and meiosis > chromosome segregation > centromere assembly and maintenance (14):
- PH02Gene38465
- PH02Gene01243
- PH02Gene21551
- PH02Gene23933
- PH02Gene05967
- PH02Gene17786
- PH02Gene23932
- PH02Gene21202
- PH02Gene20999
- PH02Gene33248
- PH02Gene43310
- PH02Gene06052
- PH02Gene38330
- PH02Gene04986

Cell cycle organisation > mitosis and meiosis > chromosome segregation > kinetochore proteins (16):
- PH02Gene02146
- PH02Gene07457
- PH02Gene08371
- PH02Gene08864
- PH02Gene18678
- PH02Gene19988
- PH02Gene20425
- PH02Gene24499
- PH02Gene25875
- PH02Gene26943
- PH02Gene30592
- PH02Gene38697
- PH02Gene40691
- PH02Gene42936
- PH02Gene45507
- PH02Gene47067

Cell cycle organisation > mitosis and meiosis > chromosome segregation > microtubule destabilizing motor protein (Kinesin-13) (8):
PH02Gene06072 PH02Gene16396 PH02Gene20957 PH02Gene21734 PH02Gene25300 PH02Gene27312 PH02Gene30084 PH02Gene40341

Identifier: 13.3.2
Parent bin: Cell cycle organisation > mitosis and meiosis
Child terms with annotated genes: Cell cycle organisation > mitosis and meiosis > chromosome segregation > prospindle assembly factor (TPX2) (2); Cell cycle organisation > mitosis and meiosis > chromosome segregation > centromere assembly and maintenance (14); Cell cycle organisation > mitosis and meiosis > chromosome segregation > kinetochore proteins (16); Cell cycle organisation > mitosis and meiosis > chromosome segregation > microtubule destabilizing motor protein (Kinesin-13) (8)
